A KEGG organism pathway
Organism: Trachypithecus francoisi (Francois's langur) (Eukaryotes > Animals > Mammals > Primates)
Projected from a reference pathway through KEGG orthologs, so not all of it need apply to this organism.

Interactions and regulation (reference wiring, genes placed by orthology):
  Key: -> activation, -| inhibition, => induced expression, =| repressed expression, --- binding, -+- dissociation, ..> indirect effect, -/- lost interaction, ... state change.
  L-Glutamate -> GRM2/GRM3
  GRM2/GRM3 -> GNAI1/GNAI3/GNAI2
  GNAI1/GNAI3/GNAI2 -| ADCY5
  ADCY5 -> 3',5'-Cyclic AMP
  3',5'-Cyclic AMP -> PRKACA/PRKACB/PRKACG
  Dopamine -> DRD1; DRD2
  DRD2 -> GNAI1/GNAI3/GNAI2
  DRD1 -> 117068997 [GNAS]/117069000 [GNAS]
  117068997 [GNAS]/117069000 [GNAS] -> ADCY5
  Cocaine (USP) -| SLC6A3
  PRKACA/PRKACB/PRKACG -> CREB1 group (CREB1, ATF2, ATF4, CREB3L2, CREB3L3, CREB3L1, CREB3, CREB5, ATF6B)
  CREB1 group => PDYN; BDNF
  GPSM1 -| GNAI1/GNAI3/GNAI2
  RGS9 -| GNAI1/GNAI3/GNAI2
  GRIN1 group (GRIN1, GRIN2B, GRIN2C, GRIN2D, GRIN3A, GRIN3B, 117097668 [GRIN2A]) --- DLG4
  CDK5R1 --- CDK5/117082413 [CDK5]/117088198 [CDK5]
  CDK5/117082413 [CDK5]/117088198 [CDK5] -> DLG4; PPP1R1B (phosphorylation)
  PPP1R1B -| PRKACA/PRKACB/PRKACG
  the complex of JUN + FOSB => NFKB1/RELA; CDK5/117082413 [CDK5]/117088198 [CDK5]

Genes:
  MAOA (117077302): amine oxidase [flavin-containing] A [K00274; EC 1.4.3.4]
  MAOB (117077522): amine oxidase [flavin-containing] B [K00274; EC 1.4.3.4]
  TH (117081144): LOW QUALITY PROTEIN: tyrosine 3-monooxygenase [K00501; EC 1.14.16.2]
  DDC (117073448): aromatic-L-amino-acid decarboxylase isoform X1 [K01593; EC 4.1.1.28, 4.1.1.105]
  CDK5 (117072838): cyclin-dependent-like kinase 5 [K02090; EC 2.7.11.22]
  117082413: cyclin-dependent-like kinase 5 [K02090; EC 2.7.11.22]
  117088198: cyclin-dependent-like kinase 5 [K02090; EC 2.7.11.22]
  NFKB1 (117085710): nuclear factor NF-kappa-B p105 subunit isoform X1 [K02580]
  DRD1 (117065373): D(1A) dopamine receptor [K04144]
  DRD2 (117080907): D(2) dopamine receptor [K04145]
  PRKACA (117074523): cAMP-dependent protein kinase catalytic subunit alpha isoform X1 [K04345; EC 2.7.11.11]
  PRKACB (117092158): cAMP-dependent protein kinase catalytic subunit beta isoform X1 [K04345; EC 2.7.11.11]
  PRKACG (117098498): cAMP-dependent protein kinase catalytic subunit gamma [K04345; EC 2.7.11.11]
  BDNF (117080419): brain-derived neurotrophic factor isoform X1 [K04355]
  ATF4 (117096463): cyclic AMP-dependent transcription factor ATF-4 [K04374]
  JUN (117091985): transcription factor AP-1 [K04448]
  ATF2 (117094833): cyclic AMP-dependent transcription factor ATF-2 isoform X1 [K04450]
  GRM2 (117082395): metabotropic glutamate receptor 2 [K04605]
  GRM3 (117072577): metabotropic glutamate receptor 3 [K04606]
  GNAI1 (117072581): guanine nucleotide-binding protein G(i) subunit alpha-1 [K04630]
  GNAI3 (117075132): guanine nucleotide-binding protein G(i) subunit alpha [K04630]
  GNAI2 (117081788): guanine nucleotide-binding protein G(i) subunit alpha-2 [K04630]
  117068997: neuroendocrine secretory protein 55 [K04632]
  117069000: guanine nucleotide-binding protein G(s) subunit alpha isoform X1 [K04632]
  RELA (117081405): transcription factor p65 [K04735]
  SLC6A3 (117064705): sodium-dependent dopamine transporter [K05036]
  GRIN1 (117099100): glutamate receptor ionotropic, NMDA 1 isoform X1 [K05208]
  117097668: glutamate receptor ionotropic, NMDA 2A [K05209]
  GRIN2B (117090480): glutamate receptor ionotropic, NMDA 2B [K05210]
  GRIN2C (117066643): glutamate receptor ionotropic, NMDA 2C isoform X1 [K05211]
  GRIN2D (117091505): glutamate receptor ionotropic, NMDA 2D [K05212]
  GRIN3A (117098894): glutamate receptor ionotropic, NMDA 3A isoform X1 [K05213]
  GRIN3B (117075332): glutamate receptor ionotropic, NMDA 3B [K05214]
  CREB1 (117094598): cyclic AMP-responsive element-binding protein 1 isoform X1 [K05870]
  ADCY5 (117083400): adenylate cyclase type 5 [K08045; EC 4.6.1.1]
  SLC18A2 (117066183): synaptic vesicular amine transporter [K08155]
  SLC18A1 (117092877): chromaffin granule amine transporter isoform X1 [K08155]
  FOSB (117091402): protein FosB [K09029]
  CREB5 (117072944): cyclic AMP-responsive element-binding protein 5 isoform X1 [K09047]
  CREB3L2 (117073578): cyclic AMP-responsive element-binding protein 3-like protein 2 [K09048]
  CREB3L3 (117075642): cyclic AMP-responsive element-binding protein 3-like protein 3 isoform X1 [K09048]
  CREB3L1 (117079895): cyclic AMP-responsive element-binding protein 3-like protein 1 [K09048]
  CREB3 (117099006): cyclic AMP-responsive element-binding protein 3 [K09048]
  ATF6B (117086987): cyclic AMP-dependent transcription factor ATF-6 beta isoform X1 [K09049]
  CDK5R1 (117067542): cyclin-dependent kinase 5 activator 1 isoform X1 [K11716]
  DLG4 (117067799): discs large protein 4 [K11828]
  RGS9 (117067404): regulator of G-protein signaling 9 [K13765]
  PPP1R1B (117067095): protein phosphatase 1 regulatory subunit 1B [K15494]
  GPSM1 (117099159): G-protein signaling modulator 1 [K15839]
  PDYN (117068562): proenkephalin-B [K15840]

This pathway is Cocaine addiction - Trachypithecus francoisi (Francois's langur).
KEGG pathway tfn05030
Class: Human Diseases > Substance dependence
